Porphyrin metabolism in Saccharomyces cerevisiae S288C
Subsystem of iIN800 (YeastsModels), a genome-scale metabolic model of Saccharomyces cerevisiae S288C. It holds 9 reactions and 9 genes.

1. 5-aminolevulinate synthase, mitochondrial (HEM1), EC 2.3.1.37
   glycine_C2H5NO2 + succinyl-CoA_C25H40N7O19P3S → 5-aminolevulinate_C5H9NO3 + CO2_CO2 + coenzyme A_C21H36N7O16P3S  (mitochondrion)
   Genes: HEM1

2. Protoporphyrinogen oxidase (HEM14), EC 1.3.3.4
   oxygen_O [cytosol] + protoporphyrinogen_C34H40N4O4 [mitochondrion] → protoporphyrin_C34H34N4O4 [mitochondrion]
   Genes: HEM14

3. Ferrochelatase, mitochondrial (HEM15), EC 4.99.1.1
   protoporphyrin_C34H34N4O4 → heme_C34H34N4O4.Fe  (mitochondrion)
   Genes: HEM15

4. Porphobilinogen synthase (HEM2), EC 4.2.1.24
   2 5-aminolevulinate_C5H9NO3 → porphobilinogen_C10H14N2O4  (cytosol)
   Genes: HEM2

5. Porphobilinogen deaminase (HEM3), EC 2.5.1.61
   4 porphobilinogen_C10H14N2O4 → hydroxymethylbilane_C40H46N4O17 + 4 NH3_H3N  (cytosol)
   Genes: HEM3

6. Uroporphyrinogen-III synthase (HEM4), EC 4.2.1.75
   hydroxymethylbilane_C40H46N4O17 → uroporphyrinogen III_C40H44N4O16  (cytosol)
   Genes: HEM4

7. Uroporphyrinogen decarboxylase (HEM12), EC 4.1.1.37
   uroporphyrinogen III_C40H44N4O16 → 4 CO2_CO2 + coproporphyrinogen_C36H44N4O8  (cytosol)
   Genes: HEM12

8. Coproporphyrinogen III oxidase (HEM13), EC 1.3.3.3
   coproporphyrinogen_C36H44N4O8 + oxygen_O → 2 CO2_CO2 + protoporphyrinogen_C34H40N4O4  (cytosol)
   Genes: HEM13

9. Uroporphyrinogen-III C-methyltransferase (MET1), EC 2.1.1.107
   S-adenosyl-L-methionine_C15H22N6O5S + uroporphyrinogen III_C40H44N4O16 → S-adenosyl-L-homocysteine_C14H20N6O5S + sirohydrochlorin_C42H46N4O16  (cytosol)
   Genes: MET1